Myo-inositol biosynthesis in Myotis davidii

Class: Polyol metabolism. Proteins placed by automatic annotation (unreviewed entries).

Sub-pathway: myo-inositol from D-glucose 6-phosphate
Step 2 of 2: inositol-phosphate phosphatase (EC 3.1.3.25); D-galactose 1-phosphate phosphatase (EC 3.1.3.94). Genes: MDA_GLEAN10019428 (L5LX32)
  a myo-inositol phosphate + H2O = myo-inositol + phosphate [RHEA:24056]
  alpha-D-galactose 1-phosphate + H2O = D-galactose + phosphate [RHEA:29315]
  D-glucose 6-phosphate + H2O = D-glucose + phosphate [RHEA:16689]
  scyllo-inositol 1-phosphate + H2O = scyllo-inositol + phosphate [RHEA:82131]
  beta-D-fructose 1-phosphate + H2O = D-fructose + phosphate [RHEA:35603]
Step 2 of 2: inositol-phosphate phosphatase (EC 3.1.3.25); D-galactose 1-phosphate phosphatase (EC 3.1.3.94). Genes: MDA_GLEAN10011559 (L5M7N3)
  a myo-inositol phosphate + H2O = myo-inositol + phosphate [RHEA:24056]
  alpha-D-galactose 1-phosphate + H2O = D-galactose + phosphate [RHEA:29315]
  1D-myo-inositol 3-phosphate + H2O = myo-inositol + phosphate [RHEA:30739]
  1D-myo-inositol 2-phosphate + H2O = myo-inositol + phosphate [RHEA:44152]
  1D-myo-inositol 1-phosphate + H2O = myo-inositol + phosphate [RHEA:27670]
  alpha-D-glucose 1-phosphate + H2O = D-glucose + phosphate [RHEA:19933]
  1D-myo-inositol 4-phosphate + H2O = myo-inositol + phosphate [RHEA:30735]
  1D-myo-inositol 6-phosphate + H2O = myo-inositol + phosphate [RHEA:44160]
  adenosine 2'-phosphate + H2O = adenosine + phosphate [RHEA:37343]
  1D-myo-inositol 5-phosphate + H2O = myo-inositol + phosphate [RHEA:44156]
  glycerol 2-phosphate + H2O = glycerol + phosphate [RHEA:13105]
  scyllo-inositol 1-phosphate + H2O = scyllo-inositol + phosphate [RHEA:82131]
  D-glucose 6-phosphate + H2O = D-glucose + phosphate [RHEA:16689]
  beta-D-fructose 1-phosphate + H2O = D-fructose + phosphate [RHEA:35603]
